Mycobactin biosynthesis in Streptomyces lincolnensis

Class: Siderophore biosynthesis. Proteins placed by automatic annotation (unreviewed entries).

Other members. Genes: SLINC_3207 (A0A1B1M9W8), SLINC_4123 (A0A1B1MCY7), SLINC_6212 (A0A1B1MIG6)
